# External stimuli response > symbiont > symbiosis signalling pathway > CCaMK-IPD3 kinase complex

Organism: Solanum lycopersicum
Source: MapMan bin assignment (PLAZA 5.0)

External stimuli response > symbiont > symbiosis signalling pathway > CCaMK-IPD3 kinase complex > component CCaMK (1):
LOC101249495

External stimuli response > symbiont > symbiosis signalling pathway > CCaMK-IPD3 kinase complex > component IPD3/CYCLOPS (1):
Rmc

Identifier: 26.10.1.5
Parent bin: External stimuli response > symbiont > symbiosis signalling pathway
Child terms with annotated genes: External stimuli response > symbiont > symbiosis signalling pathway > CCaMK-IPD3 kinase complex > component CCaMK (1); External stimuli response > symbiont > symbiosis signalling pathway > CCaMK-IPD3 kinase complex > component IPD3/CYCLOPS (1)
